# Plant reproduction > flowering > floral meristem identity control > AP3-PISTILLATA organ-identity heterodimer > component AP3

Organism: Lotus japonicus
Source: MapMan bin assignment (MapMan store resource 543)

Genes assigned to this bin (3):
- lotjagi2g1v0384800
- lotjagi1g1v0424800
- lotjagi4g1v0124200

Identifier: 28.1.4.4.1
Parent bin: Plant reproduction > flowering > floral meristem identity control > AP3-PISTILLATA organ-identity heterodimer
